Organism: Setaria italica
Source: MapMan bin assignment (PLAZA 5.0)

Genes assigned to this bin (2):
- Seita.2G410800
- Seita.8G121600

MapMan bin: Nucleotide metabolism > deoxynucleotides > biosynthesis > thymidylate synthase
Identifier: 6.3.1.2
Parent bin: Nucleotide metabolism > deoxynucleotides > biosynthesis
